Disease: congenital disorder of glycosylation Ip
Species: Mus musculus
Database: Rat Genome Database disease ontology annotations
Description: A congenital disorder of glycosylation I that is characterized by facial dysmorphism (microcephaly, high forehead, low posterior hairline, strabismus), hypotonia, failure to thrive, intractable seizures, developmental delay, persistent vomiting and gastric bleeding and has material basis in homozygous or compound heterozygous mutation in the ALG11 gene on chromosome 13q14.
Identifier: DOID:0080567
Synonyms: ALG11-congenital disorder of glycosylation; CDG1P; congenital disorder of glycosylation 1p; congenital disorder of glycosylation, type 1P; congenital disorder of glycosylation, type Ip
Parent terms: is a congenital disorder of glycosylation type I; is a autosomal recessive disease
Evidence codes: ISO sequence orthology

Genes annotated directly (1):
- Alg11 (ALG11 alpha-1,2-mannosyltransferase): ISO from OMIM; ISO from ClinVar PMID:25741868
